Fntb
Organism: Rattus norvegicus (translated from human by orthology)
Evidence: text mining, prediction, high-throughput screens or automatic expansion of pathway diagrams; not curated as such by hand
Identifier: Q02293
Protein name: Protein farnesyltransferase subunit beta

Text-mined or predicted regulation:
1. Egf acts on Fntb [BEL-Large-Corpus; PMID 17081983]
2. Transcription factors without a cited paper, each regulates transcription of Fntb: A0A8I5ZMQ8, Rad21 [ENCODE-proximal]; Sox10 [ReMap, DoRothEA confidence D]
3. Phosphorylation at Thr8 by Egf [BEL-Large-Corpus; PMID 17081983]